# Peptidoglycan biosynthesis - Acinetobacter baumannii MDR-TJ
KEGG pathway abr00550
Organism: Acinetobacter baumannii MDR-TJ (Prokaryotes > Bacteria > other Gammaproteobacteria > Acinetobacter)
The steps and any description are KEGG's general ones. This genome's genes are matched to them by orthology.
Class: Metabolism > Glycan biosynthesis and metabolism

Reactions:
* UDP-N-acetyl-alpha-D-glucosamine => UDP-N-acetyl-3-(1-carboxyvinyl)-D-glucosamine. Phosphoenolpyruvate + UDP-N-acetyl-alpha-D-glucosamine <=> UDP-N-acetyl-3-(1-carboxyvinyl)-D-glucosamine + Orthophosphate (R00660, EC 2.5.1.7). Catalysed by UDP-N-acetylglucosamine 1-carboxyvinyltransferase: ABTJ_03148.
* UDP-N-acetyl-3-(1-carboxyvinyl)-D-glucosamine => UDP-N-acetylmuramate. UDP-N-acetylmuramate + NAD+ <=> UDP-N-acetyl-3-(1-carboxyvinyl)-D-glucosamine + NADH + H+ (R03191, EC 1.3.1.98). Catalysed by UDP-N-acetylmuramate dehydrogenase: ABTJ_01500.
* UDP-N-acetylmuramate => UDP-N-acetylmuramoyl-L-alanine. ATP + UDP-N-acetylmuramate + L-Alanine <=> ADP + Orthophosphate + UDP-N-acetylmuramoyl-L-alanine (R03193, EC 6.3.2.8). Catalysed by UDP-N-acetylmuramate--alanine ligase: ABTJ_00145.
* UDP-N-acetylmuramoyl-L-alanine => UDP-N-acetylmuramoyl-L-alanyl-D-glutamate. ATP + UDP-N-acetylmuramoyl-L-alanine + D-Glutamate <=> ADP + Orthophosphate + UDP-N-acetylmuramoyl-L-alanyl-D-glutamate (R02783, EC 6.3.2.9). Catalysed by UDP-N-acetylmuramoylalanine--D-glutamate ligase: ABTJ_03529.
* UDP-N-acetylmuramoyl-L-alanyl-gamma-D-glutamyl-L-lysine + D-Alanyl-D-alanine => UDPMurNAc(oyl-L-Ala-D-gamma-Glu-L-Lys-D-Ala-D-Ala). ATP + UDP-N-acetylmuramoyl-L-alanyl-gamma-D-glutamyl-L-lysine + D-Alanyl-D-alanine <=> ADP + Orthophosphate + UDPMurNAc(oyl-L-Ala-D-gamma-Glu-L-Lys-D-Ala-D-Ala) (R04573, EC 6.3.2.10). Catalysed by UDP-N-acetylmuramoyl-tripeptide--D-alanyl-D-alanine ligase: ABTJ_00293.
* UDPMurNAc(oyl-L-Ala-D-gamma-Glu-L-Lys-D-Ala-D-Ala) + di-trans,poly-cis-Undecaprenyl phosphate => MurAc(oyl-L-Ala-D-gamma-Glu-L-Lys-D-Ala-D-Ala)-diphospho-undecaprenol. UDPMurNAc(oyl-L-Ala-D-gamma-Glu-L-Lys-D-Ala-D-Ala) + di-trans,poly-cis-Undecaprenyl phosphate <=> UMP + MurAc(oyl-L-Ala-D-gamma-Glu-L-Lys-D-Ala-D-Ala)-diphospho-undecaprenol (R05629, EC 2.7.8.13). Catalysed by phospho-N-acetylmuramoyl-pentapeptide-transferase: ABTJ_00294.
* MurAc(oyl-L-Ala-D-gamma-Glu-L-Lys-D-Ala-D-Ala)-diphospho-undecaprenol => Undecaprenyl-diphospho-N-acetylmuramoyl-(N-acetylglucosamine)-L-alanyl-gamma-D-glutamyl-L-lysyl-D-alanyl-D-alanine. MurAc(oyl-L-Ala-D-gamma-Glu-L-Lys-D-Ala-D-Ala)-diphospho-undecaprenol + UDP-N-acetyl-alpha-D-glucosamine <=> Undecaprenyl-diphospho-N-acetylmuramoyl-(N-acetylglucosamine)-L-alanyl-gamma-D-glutamyl-L-lysyl-D-alanyl-D-alanine + UDP (R05662, EC 2.4.1.227). Catalysed by UDP-N-acetylglucosamine--N-acetylmuramyl-(pentapeptide) pyrophosphoryl-undecaprenol N-acetylglucosamine transferase: ABTJ_00144.
* UDP-N-acetylmuramoyl-L-alanyl-D-glutamate => UDP-N-acetylmuramoyl-L-alanyl-gamma-D-glutamyl-meso-2,6-diaminopimelate. ATP + UDP-N-acetylmuramoyl-L-alanyl-D-glutamate + meso-2,6-Diaminoheptanedioate <=> ADP + Orthophosphate + UDP-N-acetylmuramoyl-L-alanyl-gamma-D-glutamyl-meso-2,6-diaminopimelate (R02788, EC 6.3.2.13). Catalysed by UDP-N-acetylmuramoyl-L-alanyl-D-glutamate--2,6-diaminopimelate ligase: ABTJ_00292.
* UDP-N-acetylmuramoyl-L-alanyl-gamma-D-glutamyl-meso-2,6-diaminopimelate + D-Alanyl-D-alanine => UDP-N-acetylmuramoyl-L-alanyl-D-glutamyl-6-carboxy-L-lysyl-D-alanyl-D-alanine. ATP + UDP-N-acetylmuramoyl-L-alanyl-gamma-D-glutamyl-meso-2,6-diaminopimelate + D-Alanyl-D-alanine <=> ADP + Orthophosphate + UDP-N-acetylmuramoyl-L-alanyl-D-glutamyl-6-carboxy-L-lysyl-D-alanyl-D-alanine (R04617, EC 6.3.2.10). Catalysed by UDP-N-acetylmuramoyl-tripeptide--D-alanyl-D-alanine ligase: ABTJ_00293.
* UDP-N-acetylmuramoyl-L-alanyl-D-glutamyl-6-carboxy-L-lysyl-D-alanyl-D-alanine + di-trans,poly-cis-Undecaprenyl phosphate => Undecaprenyl-diphospho-N-acetylmuramoyl-L-alanyl-D-glutamyl-meso-2,6-diaminopimeloyl-D-alanyl-D-alanine. UDP-N-acetylmuramoyl-L-alanyl-D-glutamyl-6-carboxy-L-lysyl-D-alanyl-D-alanine + di-trans,poly-cis-Undecaprenyl phosphate <=> UMP + Undecaprenyl-diphospho-N-acetylmuramoyl-L-alanyl-D-glutamyl-meso-2,6-diaminopimeloyl-D-alanyl-D-alanine (R05630, EC 2.7.8.13). Catalysed by phospho-N-acetylmuramoyl-pentapeptide-transferase: ABTJ_00294.
* Undecaprenyl-diphospho-N-acetylmuramoyl-L-alanyl-D-glutamyl-meso-2,6-diaminopimeloyl-D-alanyl-D-alanine => Undecaprenyl-diphospho-N-acetylmuramoyl-(N-acetylglucosamine)-L-alanyl-D-glutamyl-meso-2,6-diaminopimeloyl-D-alanyl-D-alanine. Undecaprenyl-diphospho-N-acetylmuramoyl-L-alanyl-D-glutamyl-meso-2,6-diaminopimeloyl-D-alanyl-D-alanine + UDP-N-acetyl-alpha-D-glucosamine <=> Undecaprenyl-diphospho-N-acetylmuramoyl-(N-acetylglucosamine)-L-alanyl-D-glutamyl-meso-2,6-diaminopimeloyl-D-alanyl-D-alanine + UDP (R05032, EC 2.4.1.227). Catalysed by UDP-N-acetylglucosamine--N-acetylmuramyl-(pentapeptide) pyrophosphoryl-undecaprenol N-acetylglucosamine transferase: ABTJ_00144.
* UDP-N-acetyl-3-(1-carboxyvinyl)-D-glucosamine => UDP-N-acetylmuramate. UDP-N-acetylmuramate + NADP+ <=> UDP-N-acetyl-3-(1-carboxyvinyl)-D-glucosamine + NADPH + H+ (R03192, EC 1.3.1.98). Catalysed by UDP-N-acetylmuramate dehydrogenase: ABTJ_01500.
* D-Alanine <=> D-Alanyl-D-alanine. ATP + 2 D-Alanine <=> ADP + Orthophosphate + D-Alanyl-D-alanine (R01150, EC 6.3.2.4). Catalysed by D-alanine-D-alanine ligase: ABTJ_00146.
* trans,trans-Farnesyl diphosphate => di-trans,poly-cis-Undecaprenyl diphosphate. trans,trans-Farnesyl diphosphate + 8 Isopentenyl diphosphate <=> di-trans,poly-cis-Undecaprenyl diphosphate + 8 Diphosphate (R06447, EC 2.5.1.31). Catalysed by undecaprenyl diphosphate synthase: ABTJ_01614.
* di-trans,poly-cis-Undecaprenyl diphosphate => di-trans,poly-cis-Undecaprenyl phosphate. di-trans,poly-cis-Undecaprenyl diphosphate + H2O <=> di-trans,poly-cis-Undecaprenyl phosphate + Orthophosphate (R05627, EC 3.6.1.27). Catalysed by undecaprenyl-diphosphatase: ABTJ_00695; undecaprenyl-diphosphatase: ABTJ_03279, ABTJ_03822.

Other genes on the map:
* ABTJ_02822: monofunctional biosynthetic peptidoglycan transglycosylase [K03814; EC 2.4.99.28]
* ABTJ_00297: penicillin-binding protein, 1A family [K05366; EC 2.4.99.28, 3.4.16.4]
* ABTJ_01236: penicillin-binding protein 1B [K05365; EC 2.4.99.28, 3.4.16.4]
* ABTJ_03528: cell division protein FtsW [K03588; EC 2.4.99.28]
* ABTJ_01201: rod shape-determining protein RodA [K05837; EC 2.4.99.28]
* ABTJ_02791: penicillin-binding protein 2 [K05515; EC 3.4.16.4]
* ABTJ_00291: cell division protein FtsI/penicillin-binding protein 2 [K03587; EC 3.4.16.4]
* ABTJ_01026: D-alanyl-D-alanine carboxypeptidase [K07258; EC 3.4.16.4]
* ABTJ_01072: D-alanyl-D-alanine carboxypeptidase [K07258; EC 3.4.16.4]
